# Oxidative phosphorylation - Ectopseudomonas composti ODT-54
KEGG pathway ecop00190
Organism: Ectopseudomonas composti ODT-54
Derived from the reference map by orthology, which does not show that the pathway is active here.
Only part of this genome's gene assignments is listed here.
Class: Metabolism > Energy metabolism

Reactions:
* Ubiquinone + NADH + H+ => Ubiquinol + NAD+. Ubiquinone + NADH + H+ + 4 H+ <=> Ubiquinol + NAD+ + 4 H+ (R11945, EC 7.1.1.2). Catalysed by NADH-quinone oxidoreductase subunit F: nuoF (L0Y47_11870); NADH-quinone oxidoreductase subunit H: nuoH (L0Y47_11860); NADH-quinone oxidoreductase subunit I: nuoI (L0Y47_11855); NADH-quinone oxidoreductase subunit J: nuoJ (L0Y47_11850); NADH-quinone oxidoreductase subunit L: nuoL (L0Y47_11840); NADH-quinone oxidoreductase subunit M: nuoM (L0Y47_11835).

Other genes on the map:
* ccoO (L0Y47_10905): cytochrome c oxidase cbb3-type subunit II [K00405]
* ccoO (L0Y47_10925): cytochrome c oxidase cbb3-type subunit II [K00405]
* ppk1 (L0Y47_01710): polyphosphate kinase [K00937; EC 2.7.4.1]
* atpE (L0Y47_25760): F-type H+-transporting ATPase subunit c [K02110]
* atpA (L0Y47_25745): F-type H+/Na+-transporting ATPase subunit alpha [K02111; EC 7.1.2.2, 7.2.2.1]
* atpD (L0Y47_25735): F-type H+/Na+-transporting ATPase subunit beta [K02112; EC 7.1.2.2, 7.2.2.1]
* cyoE (L0Y47_00750): heme o synthase [K02257; EC 2.5.1.141]

Modules complete in this genome:
* Cytochrome c oxidase, cbb3-type (M00156)
* NADH:quinone oxidoreductase, prokaryotes (M00144)
* F-type ATPase, prokaryotes and chloroplasts (M00157)
